One subsystem of Path2Models BMID000000142730, a genome-scale metabolic model of Synergistetes bacterium SGP1: 5 reactions and 5 genes.
The model assigns no subsystems; reactions are grouped by the KEGG pathway of their KEGG reaction, so a group may be only a fragment of its pathway. Arrows are two-way because the pipeline did not curate directions.

- 2 H(+) + 3 H2O + 3 NADP(+) + hydrogen selenide <-> 5 H(+) + selenous acid + 3 NADPH in the intracellular. Hydrogen selenide:NADP+ oxidoreductase (EC 1.8.1.2, 1.8.1.9), encoded by SY1_08950 or SY1_13860.
- diphosphate(3-) + AMP + Sem-tRNA(Met) <-> L-selenomethionine + ATP + tRNA(Met) in the intracellular. Selenomethionine:tRNAMet ligase (AMP-forming) (EC 6.1.1.10), encoded by SY1_13370.
- H(+) + phosphate + L-selenocysteinyl-tRNA(Sec) <-> selenophosphate + L-seryl-tRNA(Sec) in the intracellular. selenophosphate:L-seryl-tRNASec selenium transferase (EC 2.9.1.1), encoded by SY1_12870.
- 2 H(+) + NH4(+) + pyruvate + selenohomocysteine <-> 2 H(+) + L-selenocystathionine + H2O in the intracellular. Selenocystathionine L-homocysteine-lyase (deaminating) (EC 4.4.1.8), encoded by SY1_04820.
- 2 H2O + 2 NADP(+) + methylselenol <-> 2 H(+) + Methylselenic acid + 2 NADPH in the intracellular. methaneselenol:NADP+ oxidoreductase (EC 1.8.1.9), encoded by SY1_08950 or SY1_13860.

Subsystem: Selenocompound metabolism